Organism: Schrenkiella parvula
Source: MapMan bin assignment (PLAZA 5.0)

Genes assigned to this bin (1):
- Sp7g32650

MapMan bin: Nucleotide metabolism > purines > catabolism > xanthine dehydrogenase (XDH)
Identifier: 6.1.5.4
Parent bin: Nucleotide metabolism > purines > catabolism
